Isopentenyl diphosphate biosynthesis via DXP pathway in Endozoicomonas montiporae

Class: Isoprenoid biosynthesis. Proteins placed by automatic annotation (unreviewed entries).

Sub-pathway: isopentenyl diphosphate from 1-deoxy-D-xylulose 5-phosphate
Step 1 of 6: 1-deoxy-D-xylulose-5-phosphate reductoisomerase (EC 1.1.1.267). Genes: dxr (GZ77_04885, A0A081NBN1)
  2-C-methyl-D-erythritol 4-phosphate + NADP(+) = 1-deoxy-D-xylulose 5-phosphate + NADPH + H(+) [RHEA:13717]
Step 2 of 6: 2-C-methyl-D-erythritol 4-phosphate cytidylyltransferase (EC 2.7.7.60). Genes: ispD (GZ77_04980, A0A081NBP8)
  2-C-methyl-D-erythritol 4-phosphate + CTP + H(+) = 4-CDP-2-C-methyl-D-erythritol + diphosphate [RHEA:13429]
Step 3 of 6: 4-(cytidine 5'-diphospho)-2-C-methyl-D-erythritol kinase (EC 2.7.1.148). Genes: ispE (GZ77_13200, A0A081N4J0)
  4-CDP-2-C-methyl-D-erythritol + ATP = 4-CDP-2-C-methyl-D-erythritol 2-phosphate + ADP + H(+) [RHEA:18437]
Step 4 of 6: 2-C-methyl-D-erythritol 2,4-cyclodiphosphate synthase (EC 4.6.1.12). Genes: ispF (GZ77_04985, A0A081NBP9)
  4-CDP-2-C-methyl-D-erythritol 2-phosphate = 2-C-methyl-D-erythritol 2,4-cyclic diphosphate + CMP [RHEA:23864]
Step 5 of 6: (E)-4-hydroxy-3-methylbut-2-enyl-diphosphate synthase (flavodoxin) (EC 1.17.7.3). Genes: ispG (GZ77_17305, A0A081N1J4)
  (2E)-4-hydroxy-3-methylbut-2-enyl diphosphate + oxidized [flavodoxin] + H2O + 2 H(+) = 2-C-methyl-D-erythritol 2,4-cyclic diphosphate + reduced [flavodoxin] [RHEA:43604]
Step 6 of 6: 4-hydroxy-3-methylbut-2-enyl diphosphate reductase (EC 1.17.7.4). Genes: ispH (GZ77_08790, A0A081N7M7)
  isopentenyl diphosphate + 2 oxidized [2Fe-2S]-[ferredoxin] + H2O = (2E)-4-hydroxy-3-methylbut-2-enyl diphosphate + 2 reduced [2Fe-2S]-[ferredoxin] + 2 H(+) [RHEA:24488]
  dimethylallyl diphosphate + 2 oxidized [2Fe-2S]-[ferredoxin] + H2O = (2E)-4-hydroxy-3-methylbut-2-enyl diphosphate + 2 reduced [2Fe-2S]-[ferredoxin] + 2 H(+) [RHEA:24825]
